A KEGG organism pathway
Organism: Streptococcus merionis (Prokaryotes > Bacteria > Bacilli > Streptococcus)
The steps and any description are KEGG's general ones. This genome's genes are matched to them by orthology.

[Genes]
- nth (SAMEA4412692_0749): endonuclease III [K10773; EC 3.2.2.-, 4.2.99.18]
- ung (SAMEA4412692_1112): uracil-DNA glycosylase [K03648; EC 3.2.2.27]
- mutY (SAMEA4412692_1471): A/G-specific adenine glycosylase [K03575; EC 3.2.2.31]
- mutM (SAMEA4412692_0082): formamidopyrimidine-DNA glycosylase [K10563; EC 3.2.2.23, 4.2.99.18]
- tag (SAMEA4412692_1772): DNA-3-methyladenine glycosylase I [K01246; EC 3.2.2.20]
- xthA (SAMEA4412692_0166): exodeoxyribonuclease III [K01142; EC 3.1.11.2]
- polA (SAMEA4412692_0917): DNA polymerase I [K02335; EC 2.7.7.7]
- recJ (SAMEA4412692_0962): single-stranded-DNA-specific exonuclease RecJ [K07462; EC 3.1.-.-]
- ligA (SAMEA4412692_0402): NAD-dependent DNA ligase LigA [K01972; EC 6.5.1.2]

This pathway is Base excision repair - Streptococcus merionis.
KEGG pathway smen03410
Class: Genetic Information Processing > Replication and repair
